A KEGG organism pathway
Organism: Shewanella glacialimarina (Prokaryotes > Bacteria > other Gammaproteobacteria > Shewanella)
The steps and any description are KEGG's general ones. This genome's genes are matched to them by orthology.
Only part of this genome's gene assignments is listed here.

## Genes
  FJ709_04370: peptidyl-prolyl cis-trans isomerase [K03767; EC 5.2.1.8]
  FJ709_12820: peptidylprolyl isomerase [K03767; EC 5.2.1.8]

This pathway is Viral life cycle - HIV-1 - Shewanella glacialimarina.
KEGG pathway sgla03250
Class: Genetic Information Processing > Information processing in viruses
